Lipoate biosynthesis in Pseudactinotalea HY158

Genome GCF_009660225.1 (Actinomycetota); 1 of 3 orthologous groups present.

- LplA, Lipoate-protein ligase A (COG0095; EC 6.3.1.20): GCE65_RS05170 (WP_153877631.1, 349 aa)
Not found in this genome: LipA (COG0320), LipB (COG0321)
